Lactose degradation in Candidatus Enterococcus wittei

Class: Carbohydrate metabolism. Proteins placed by automatic annotation (unreviewed entries).

Sub-pathway: D-galactose 6-phosphate and beta-D-glucose from lactose 6-phosphate
Step 1 of 1: 6-phospho-beta-galactosidase (EC 3.2.1.85). Genes: A5844_000471 (A0A2C9XQ02)
  a 6-phospho-beta-D-galactoside + H2O = D-galactose 6-phosphate + an alcohol [RHEA:24568]
